Organism: Paracoccus aminovorans. Proteins placed by automatic annotation (unreviewed entries).

Sub-pathway: (S)-tetrahydrodipicolinate from L-aspartate
Step 1 of 4: aspartate kinase (EC 2.7.2.4). Genes: SAMN04488021_1683 (A0A1I3FCK8)
  L-aspartate + ATP = 4-phospho-L-aspartate + ADP [RHEA:23776]
Step 2 of 4: aspartate-semialdehyde dehydrogenase (EC 1.2.1.11). Genes: asd (SAMN04488021_11929, A0A1I3B483)
  L-aspartate 4-semialdehyde + phosphate + NADP(+) = 4-phospho-L-aspartate + NADPH + H(+) [RHEA:24284]
Step 3 of 4: 4-hydroxy-tetrahydrodipicolinate synthase (EC 4.3.3.7). Genes: dapA (SAMN04488021_10920, A0A1I2ZKH7), dapA (SAMN04488021_1517, A0A1I3EN96)
  L-aspartate 4-semialdehyde + pyruvate = (2S,4S)-4-hydroxy-2,3,4,5-tetrahydrodipicolinate + H2O + H(+) [RHEA:34171]
Step 4 of 4: 4-hydroxy-tetrahydrodipicolinate reductase (EC 1.17.1.8). Genes: dapB (SAMN04488021_13625, A0A1I3D770)
  (S)-2,3,4,5-tetrahydrodipicolinate + NADP(+) + H2O = (2S,4S)-4-hydroxy-2,3,4,5-tetrahydrodipicolinate + NADPH + H(+) [RHEA:35331]
  (S)-2,3,4,5-tetrahydrodipicolinate + NAD(+) + H2O = (2S,4S)-4-hydroxy-2,3,4,5-tetrahydrodipicolinate + NADH + H(+) [RHEA:35323]

Sub-pathway: LL-2,6-diaminopimelate from (S)-tetrahydrodipicolinate (succinylase route)
Step 1 of 3: 2,3,4,5-tetrahydropyridine-2,6-dicarboxylate N-succinyltransferase (EC 2.3.1.117). Genes: dapD (SAMN04488021_11228, A0A1I3A2I3)
  (S)-2,3,4,5-tetrahydrodipicolinate + succinyl-CoA + H2O = (S)-2-succinylamino-6-oxoheptanedioate + CoA [RHEA:17325]
Step 3 of 3: succinyl-diaminopimelate desuccinylase (EC 3.5.1.18). Genes: dapE (SAMN04488021_101235, A0A1I2XCP0), SAMN04488021_10480 (A0A1I2YHI4)
  N-succinyl-(2S,6S)-2,6-diaminopimelate + H2O = (2S,6S)-2,6-diaminopimelate + succinate [RHEA:22608]

Sub-pathway: DL-2,6-diaminopimelate from LL-2,6-diaminopimelate
Step 1 of 1: diaminopimelate epimerase (EC 5.1.1.7). Genes: dapF (SAMN04488021_1024, A0A1I2XSB7)
  (2S,6S)-2,6-diaminopimelate = meso-2,6-diaminopimelate [RHEA:15393]

Sub-pathway: L-lysine from DL-2,6-diaminopimelate
Step 1 of 1: diaminopimelate decarboxylase (EC 4.1.1.20). Genes: lysA (SAMN04488021_12055, A0A1I3BAH4)
  meso-2,6-diaminopimelate + H(+) = L-lysine + CO2 [RHEA:15101]

Pathway: L-lysine biosynthesis via DAP pathway (amino-acid biosynthesis) in Paracoccus aminovorans.
